A KEGG organism pathway
Organism: Halobaculum magnesiiphilum (Prokaryotes > Archaea > Methanobacteriota > Halobaculum)
Derived from the reference map by orthology, which does not show that the pathway is active here.

[Genes]
  K6T50_09365: 5-formyltetrahydrofolate cyclo-ligase [K01934; EC 6.3.3.2]
  K6T50_02730: dihydrofolate reductase [K00287; EC 1.5.1.3]
  K6T50_04985: dihydrofolate reductase [K00287; EC 1.5.1.3]
  K6T50_15555: dihydrofolate reductase [K00287; EC 1.5.1.3]
  K6T50_01780: serine hydroxymethyltransferase [K00600; EC 2.1.2.1]
  thyA (K6T50_02725): thymidylate synthase [K00560; EC 2.1.1.45]

Name of this pathway: Folate transport and metabolism - Halobaculum magnesiiphilum
KEGG pathway hmp04981
Class: Organismal Systems > Digestive system
